Pathway: Exopolysaccharide biosynthesis - Streptomyces cyaneochromogenes
KEGG pathway scya00543
Organism: Streptomyces cyaneochromogenes (Prokaryotes > Bacteria > Actinomycetota > Streptomyces)
Projected from a reference pathway through KEGG orthologs, so not all of it need apply to this organism.
Class: Metabolism > Glycan biosynthesis and metabolism

Genes:
EJ357_27650: glycosyltransferase WbuB [K03208]
EJ357_27630: putative colanic acid biosynthesis acetyltransferase [K03818; EC 2.3.1.-]
EJ357_25070: undecaprenyl/decaprenyl-phosphate alpha-N-acetylglucosaminyl 1-phosphate transferase [K02851; EC 2.7.8.33, 2.7.8.35]
EJ357_31570: undecaprenyl/decaprenyl-phosphate alpha-N-acetylglucosaminyl 1-phosphate transferase [K02851; EC 2.7.8.33, 2.7.8.35]
